External stimuli response > toxic compounds > arsenic > vacuolar sequestration
Vaccinium macrocarpon, MapMan bin assignment (PLAZA 5.0)

Identifier: 26.7.2.4
Parent bin: External stimuli response > toxic compounds > arsenic
Child terms with annotated genes: External stimuli response > toxic compounds > arsenic > vacuolar sequestration > glutathione S-conjugate transporter (3)

External stimuli response > toxic compounds > arsenic > vacuolar sequestration > glutathione S-conjugate transporter (3):
- vmacro03402
- vmacro03403
- vmacro23038
